Pathway: Biosynthesis of unsaturated fatty acids - Thalassolituus oleivorans MIL-1
KEGG pathway tol01040
Organism: Thalassolituus oleivorans MIL-1 (Prokaryotes > Bacteria > other Gammaproteobacteria > Thalassolituus)
Projected from a reference pathway through KEGG orthologs, so not all of it need apply to this organism.
Class: Metabolism > Lipid metabolism

## Reactions
* Palmitoyl-CoA => Hexadecanoic acid. Palmitoyl-CoA + H2O <=> CoA + Hexadecanoic acid (R01274, EC 3.1.2.2, 3.1.2.20, 3.1.2.-). Catalysed by acyl-CoA thioesterase I: TOL_0248; acyl-CoA thioesterase II: TOL_1257; acyl-CoA thioesterase: TOL_0141.
* Stearoyl-CoA => Oleoyl-CoA. Stearoyl-CoA + 2 Ferrocytochrome b5 + Oxygen + 2 H+ <=> Oleoyl-CoA + 2 Ferricytochrome b5 + 2 H2O (R02222, EC 1.14.19.1). Catalysed by stearoyl-CoA desaturase (Delta-9 desaturase): TOL_2070, TOL_2810.
* Links Stearoyl-CoA and Oleoyl-CoA. Stearoyl-CoA + NADPH + H+ + Oxygen <=> Oleoyl-CoA + NADP+ + 2 H2O (R12048, EC 1.14.19.-). Catalysed by NADPH-dependent stearoyl-CoA 9-desaturase: TOL_2422; stearoyl-CoA 9-desaturase NADPH oxidoreductase: TOL_2423.
* Palmitoyl-CoA => Palmitoleoyl-CoA. Palmitoyl-CoA + 2 Ferrocytochrome b5 + Oxygen + 2 H+ <=> Palmitoleoyl-CoA + 2 Ferricytochrome b5 + 2 H2O (R12173, EC 1.14.19.1). Catalysed by stearoyl-CoA desaturase (Delta-9 desaturase): TOL_2070, TOL_2810.
